GMP biosynthesis in Jeotgalibaca porci

Class: Purine metabolism. Proteins placed by automatic annotation (unreviewed entries).

Sub-pathway: GMP from XMP (L-Gln route)
Step 1 of 1: GMP synthase (glutamine-hydrolyzing) (EC 6.3.5.2). Genes: guaA (G7058_10045, A0A6G7WJA2)
  XMP + L-glutamine + ATP + H2O = GMP + L-glutamate + AMP + diphosphate + 2 H(+) [RHEA:11680]
